# Biosynthesis of siderophore group nonribosomal peptides - Nocardia otitidiscaviarum
KEGG pathway nod01053
Organism: Nocardia otitidiscaviarum (Prokaryotes > Bacteria > Actinomycetota > Nocardia)
Genes are placed on KEGG's reference pathway by orthology. The organism may not use every step.
Class: Metabolism > Metabolism of terpenoids and polyketides

[Reactions]
  Chorismate <=> Isochorismate (R01717, EC 5.4.4.2). Catalysed by isochorismate synthase: FOH10_32830, FOH10_05465.
  (2S,3S)-2,3-Dihydro-2,3-dihydroxybenzoate => 2,3-Dihydroxybenzoate. (2S,3S)-2,3-Dihydro-2,3-dihydroxybenzoate + NAD+ <=> 2,3-Dihydroxybenzoate + NADH + H+ (R01505, EC 1.3.1.28). Catalysed by 2,3-dihydro-2,3-dihydroxybenzoate dehydrogenase: FOH10_05460.
  2,3-Dihydroxybenzoate => Enterochelin. 6 ATP + 3 2,3-Dihydroxybenzoate + 3 L-Serine <=> Enterochelin + 6 AMP + 6 Diphosphate (R07644, EC 6.3.2.14). Catalysed by 2,3-dihydroxybenzoate---[aryl-carrier protein] ligase: FOH10_05455; L-serine---[L-seryl-carrier protein] ligase: FOH10_18150.
  Isochorismate => Salicylate. Isochorismate <=> Salicylate + Pyruvate (R06602, EC 4.2.99.21). Catalysed by salicylate synthetase: FOH10_27925, FOH10_15050; isochorismate pyruvate lyase: FOH10_02180.

[Other genes on the map]
  FOH10_15025: amino acid adenylation domain-containing protein [K12240; EC 6.2.1.69]
  FOH10_15015: thiazolinyl imide reductase [K12241]
  FOH10_27920: AMP-binding protein [K04787; EC 6.3.2.-]
  FOH10_26950: amino acid adenylation domain-containing protein [K04789]
  FOH10_26960: lysine N(6)-hydroxylase/L-ornithine N(5)-oxygenase family protein [K04793]
